Organism: Limimaricola pyoseonensis. Proteins placed by automatic annotation (unreviewed entries).

Sub-pathway: 2-oxobutanoate from pyruvate
Step 1 of 3: (R)-citramalate synthase (EC 2.3.3.21). Genes: SAMN04488567_0691 (A0A1G6ZV85)
  pyruvate + acetyl-CoA + H2O = (3R)-citramalate + CoA + H(+) [RHEA:19045]

Sub-pathway: L-isoleucine from 2-oxobutanoate
Step 1 of 4: acetolactate synthase (EC 2.2.1.6). Genes: SAMN04488567_1115 (A0A1G7AV44), SAMN04488567_1116 (A0A1G7AWT0)
  2 pyruvate + H(+) = (2S)-2-acetolactate + CO2 [RHEA:25249]
Step 2 of 4: ketol-acid reductoisomerase (NADP(+)) (EC 1.1.1.86); ketol-acid reductoisomerase [NAD(P)(+)] (EC 1.1.1.383). Genes: ilvC (SAMN04488567_1790, A0A1G7D4R8)
  (2R)-2,3-dihydroxy-3-methylbutanoate + NADP(+) = (2S)-2-acetolactate + NADPH + H(+) [RHEA:22068]
  (2R,3R)-2,3-dihydroxy-3-methylpentanoate + NADP(+) = (S)-2-ethyl-2-hydroxy-3-oxobutanoate + NADPH + H(+) [RHEA:13493]
Step 3 of 4: dihydroxy-acid dehydratase (EC 4.2.1.9). Genes: ilvD (SAMN04488567_2390, A0A1G7F1W6)
  (2R)-2,3-dihydroxy-3-methylbutanoate = 3-methyl-2-oxobutanoate + H2O [RHEA:24809]
  (2R,3R)-2,3-dihydroxy-3-methylpentanoate = (S)-3-methyl-2-oxopentanoate + H2O [RHEA:27694]
Step 4 of 4: branched-chain-amino-acid transaminase (EC 2.6.1.42). Genes: ilvE (SAMN04488567_2309, A0A1G7EVG4)
  L-leucine + 2-oxoglutarate = 4-methyl-2-oxopentanoate + L-glutamate [RHEA:18321]
  L-valine + 2-oxoglutarate = 3-methyl-2-oxobutanoate + L-glutamate [RHEA:24813]
  L-isoleucine + 2-oxoglutarate = (S)-3-methyl-2-oxopentanoate + L-glutamate [RHEA:24801]

Pathway: L-isoleucine biosynthesis (amino-acid biosynthesis) in Limimaricola pyoseonensis.
